# Oxidative phosphorylation - Seohaeicola saemankumensis ac14
KEGG pathway ssak00190
Organism: Seohaeicola saemankumensis ac14
The steps and any description are KEGG's general ones. This genome's genes are matched to them by orthology.
Only part of this genome's gene assignments is listed here.
Class: Metabolism > Energy metabolism

## Reactions
  Ubiquinone + NADH + H+ => Ubiquinol + NAD+. Ubiquinone + NADH + H+ + 4 H+ <=> Ubiquinol + NAD+ + 4 H+ (R11945, EC 7.1.1.2). Catalysed by NADH-quinone oxidoreductase subunit F: nuoF (ABWH93_02850); NADH-quinone oxidoreductase subunit H: nuoH (ABWH93_02825); NADH-quinone oxidoreductase subunit L: nuoL (ABWH93_02800).

## Other genes on the map
  ccoO (ABWH93_13810): cytochrome c oxidase cbb3-type subunit II [K00405]
  petB (ABWH93_11430): ubiquinol-cytochrome c reductase cytochrome b subunit [K00412]
  atpD (ABWH93_07735): F-type H+/Na+-transporting ATPase subunit beta [K02112; EC 7.1.2.2, 7.2.2.1]

## Modules complete in this genome
  Cytochrome c oxidase, cbb3-type (M00156)
  Cytochrome bc1 complex respiratory unit (M00151)
